Pathway: Ribosome - Drepanopeziza brunnea
KEGG pathway mbe03010
Organism: Drepanopeziza brunnea (Eukaryotes > Fungi > Ascomycetes > Leotiomycetes)
Derived from the reference map by orthology, which does not show that the pathway is active here.
Class: Genetic Information Processing > Translation

[Genes]
MBM_02110: large subunit ribosomal protein L1 [K02863]
MBM_05781: large subunit ribosomal protein L10 [K02864]
MBM_07116: large subunit ribosomal protein L10Ae [K02865]
MBM_08918: large subunit ribosomal protein L10e [K02866]
MBM_02009: large subunit ribosomal protein L11 [K02867]
MBM_02543: large subunit ribosomal protein L11e [K02868]
MBM_01246: large subunit ribosomal protein L12e [K02870]
MBM_07064: large subunit ribosomal protein L13 [K02871]
MBM_01490: large subunit ribosomal protein L13Ae [K02872]
MBM_09644: large subunit ribosomal protein L13e [K02873]
MBM_07297: large subunit ribosomal protein L14e [K02875]
MBM_02818: large subunit ribosomal protein L15 [K02876]
MBM_09056: large subunit ribosomal protein L15e [K02877]
MBM_07146: large subunit ribosomal protein L17 [K02879]
MBM_09731: large subunit ribosomal protein L18Ae [K02882]
MBM_07969: large subunit ribosomal protein L18e [K02883]
MBM_06920: large subunit ribosomal protein L19 [K02884]
MBM_08092: large subunit ribosomal protein L19e [K02885]
MBM_09779: large subunit ribosomal protein L2 [K02886]
MBM_02323: large subunit ribosomal protein L21 [K02888]
MBM_00645: large subunit ribosomal protein L21e [K02889]
MBM_00485: large subunit ribosomal protein L22e [K02891]
MBM_04313: large subunit ribosomal protein L23 [K02892]
MBM_07040: large subunit ribosomal protein L23Ae [K02893]
MBM_03925: large subunit ribosomal protein L23e [K02894]
MBM_05098: large subunit ribosomal protein L24 [K02895]
MBM_09560: 60S ribosomal protein L24 [K02896]
MBM_09608: large subunit ribosomal protein L26e [K02898]
MBM_02111: large subunit ribosomal protein L27 [K02899]
MBM_06740: large subunit ribosomal protein L27Ae [K02900]
MBM_07760: large subunit ribosomal protein L27e [K02901]
MBM_08962: large subunit ribosomal protein L28 [K02902]
MBM_09078: large subunit ribosomal protein L3 [K02906]
MBM_00511: large subunit ribosomal protein L30 [K02907]
MBM_03413: large subunit ribosomal protein L31e [K02910]
MBM_01870: large subunit ribosomal protein L32e [K02912]
MBM_07825: large subunit ribosomal protein L34 [K02914]
MBM_01940: large subunit ribosomal protein L34e [K02915]
MBM_02562: large subunit ribosomal protein L35Ae [K02917]
MBM_05912: large subunit ribosomal protein L35e [K02918]
MBM_00931: large subunit ribosomal protein L36 [K02919]
MBM_00479: large subunit ribosomal protein L36e [K02920]
MBM_03347: large subunit ribosomal protein L37Ae [K02921]
MBM_00610: large subunit ribosomal protein L37e [K02922]
MBM_07818: large subunit ribosomal protein L38e [K02923]
MBM_03675: large subunit ribosomal protein L39e [K02924]
MBM_04628: large subunit ribosomal protein L3e [K02925]
MBM_01074: large subunit ribosomal protein L4 [K02926]
MBM_06684: ubiquitin-large subunit ribosomal protein L40e [K02927]
MBM_05020: large subunit ribosomal protein L44e [K02929]
MBM_08444: large subunit ribosomal protein L4e [K02930]
MBM_03212: large subunit ribosomal protein L5 [K02931]
MBM_02189: large subunit ribosomal protein L5e [K02932]
MBM_06408: large subunit ribosomal protein L6 [K02933]
MBM_06093: large subunit ribosomal protein L6e [K02934]
MBM_03085: large subunit ribosomal protein L7/L12 [K02935]
MBM_01109: large subunit ribosomal protein L7Ae [K02936]
MBM_07042: large subunit ribosomal protein L7e [K02937]
MBM_03616: large subunit ribosomal protein L8e [K02938]
MBM_05957: large subunit ribosomal protein L9e [K02940]
MBM_04895: large subunit ribosomal protein LP0 [K02941]
MBM_08008: large subunit ribosomal protein LP1 [K02942]
MBM_02256: large subunit ribosomal protein LP2 [K02943]
MBM_03777: small subunit ribosomal protein S10 [K02946]
MBM_09045: small subunit ribosomal protein S10e [K02947]
MBM_04731: small subunit ribosomal protein S11e [K02949]
MBM_03330: small subunit ribosomal protein S12 [K02950]
MBM_03669: small subunit ribosomal protein S12e [K02951]
MBM_05416: small subunit ribosomal protein S13 [K02952]
MBM_01414: small subunit ribosomal protein S13e [K02953]
MBM_09869: small subunit ribosomal protein S14 [K02954]
MBM_07072: small subunit ribosomal protein S14e [K02955]
MBM_03670: small subunit ribosomal protein S15Ae [K02957]
MBM_02257: small subunit ribosomal protein S15e [K02958]
MBM_09361: small subunit ribosomal protein S16 [K02959]
MBM_07074: small subunit ribosomal protein S16e [K02960]
MBM_03028: small subunit ribosomal protein S17 [K02961]
MBM_02034: small subunit ribosomal protein S17e [K02962]
MBM_08865: small subunit ribosomal protein S18 [K02963]
MBM_01232: small subunit ribosomal protein S18e [K02964]
MBM_05214: small subunit ribosomal protein S19 [K02965]
MBM_02849: small subunit ribosomal protein S19e [K02966]
MBM_04032: small subunit ribosomal protein S2 [K02967]
MBM_07440: small subunit ribosomal protein S20e [K02969]
MBM_03486: small subunit ribosomal protein S21e [K02971]
MBM_05085: small subunit ribosomal protein S23e [K02973]
MBM_04660: small subunit ribosomal protein S24e [K02974]
MBM_07449: small subunit ribosomal protein S26e [K02976]
MBM_07448: ubiquitin-small subunit ribosomal protein S27Ae [K02977]
MBM_04927: small subunit ribosomal protein S27e [K02978]
MBM_06167: small subunit ribosomal protein S28e [K02979]
MBM_01805: small subunit ribosomal protein S29e [K02980]
MBM_04761: small subunit ribosomal protein S2e [K02981]
MBM_07205: small subunit ribosomal protein S30e [K02983]
MBM_03761: small subunit ribosomal protein S3Ae [K02984]
MBM_02152: small subunit ribosomal protein S3e [K02985]
MBM_01595: small subunit ribosomal protein S4 [K02986]
MBM_00674: small subunit ribosomal protein S4e [K02987]
MBM_07381: small subunit ribosomal protein S5 [K02988]
MBM_07013: small subunit ribosomal protein S5e [K02989]
MBM_01802: small subunit ribosomal protein S6 [K02990]
MBM_02639: small subunit ribosomal protein S6e [K02991]
MBM_01172: small subunit ribosomal protein S7 [K02992]
MBM_09443: small subunit ribosomal protein S7e [K02993]
MBM_09267: small subunit ribosomal protein S8 [K02994]
MBM_02632: small subunit ribosomal protein S8e [K02995]
MBM_08248: small subunit ribosomal protein S9 [K02996]
MBM_00646: small subunit ribosomal protein S9e [K02997]
MBM_04098: small subunit ribosomal protein SAe [K02998]
MBM_04699: putative Guanine nucleotide-binding protein subunit beta-like protein [K14753]
MBM_06762: peptidyl-tRNA hydrolase domain-containing protein [K15033; EC 3.1.1.29]
MBM_08020: small subunit ribosomal protein S23 [K17402]
MBM_06158: ribosomal protein DAP3 [K17408]
MBM_05608: small subunit ribosomal protein S33 [K17411]
MBM_07142: small subunit ribosomal protein S35 [K17413]
MBM_01853: large subunit ribosomal protein L41 [K17422]
MBM_02837: large subunit ribosomal protein L43 [K17424]
MBM_03345: large subunit ribosomal protein L46 [K17427]
MBM_06597: large subunit ribosomal protein L47 [K17428]
MBM_02992: large subunit ribosomal protein L49 [K17430]
MBM_02509: large subunit ribosomal protein L53 [K17434]
MBM_00136: large subunit ribosomal protein L54 [K17435]
MBM_08303: large subunit ribosomal protein L25 [K17438]
MBM_01075: large subunit ribosomal protein L35 [K17439]
MBM_09054: large subunit ribosomal protein MRP49 [K17440]
MBM_09800: small subunit ribosomal protein S37 [K27290]
